Set: KEGG_116_KDA_U5_SMALL_NUCLEAR_RIBONUCLEOPROTEIN_COMPONENT
Species: Populus trichocarpa
Database: PlantGSEA
Description: 116 kDa U5 small nuclear ribonucleoprotein component

Genes (2):
Potri.006G190600 Potri.018G114900
